EMBL GEMs Herbiconiux solani NBRC 106740: Anaplerotic Reactions
Organism: Herbiconiux solani NBRC 106740
6 reactions and 6 genes.
The model file names no subsystems; reactions are grouped by the subsystem or pathway that their identifiers have in BiGG, VMH, KEGG or MetaCyc, so a group may be only a fragment of its pathway.

1. Isocitrate lyase (ICL), EC 4.1.3.1
   Isocitrate => Glyoxylate + Succinate  (cytosol)
   Genes: WP_066042423.1

2. Malate synthase (MALS), EC 2.3.3.9
   Acetyl-CoA + Glyoxylate + H2O => CoA + H+ + L-Malate  (cytosol)
   Genes: WP_066042426.1

3. Inorganic diphosphatase (PPA), EC 3.6.1.1
   H2O + Diphosphate => H+ + 2 Phosphate  (cytosol)
   Genes: WP_066039401.1 or WP_066041573.1

4. Inorganic triphosphatase (PPA2), EC 3.6.1.25
   H2O + Inorganic triphosphate => H+ + Phosphate + Diphosphate  (cytosol)
   Genes: WP_066039401.1

5. Phosphoenolpyruvate carboxylase (PPC), EC 4.1.1.31
   CO2 + H2O + Phosphoenolpyruvate => H+ + Oxaloacetate + Phosphate  (cytosol)
   Genes: WP_066043179.1

6. Phosphoenolpyruvate carboxykinase (PPCK), EC 4.1.1.49
   ATP + Oxaloacetate => ADP + CO2 + Phosphoenolpyruvate  (cytosol)
   Genes: WP_066042987.1